# Clade-specific metabolism > Brassicaceae > glucosinolate biosynthesis > methylthioalkylmalate dehydrogenase (IPMDH)

Organism: Hordeum vulgare
Source: MapMan bin assignment (PLAZA 5.0)

Genes assigned to this bin (1):
- Horvu_MOREX_2H01G778900

Identifier: 30.1.1.4
Parent bin: Clade-specific metabolism > Brassicaceae > glucosinolate biosynthesis
